L-leucine biosynthesis in Bremerella cremea

Class: Amino-acid biosynthesis. Proteins placed by automatic annotation (unreviewed entries).

Sub-pathway: L-leucine from 3-methyl-2-oxobutanoate
Step 1 of 4: 2-isopropylmalate synthase (EC 2.3.3.13). Genes: leuA (DTL42_21190, A0A368KK10)
  3-methyl-2-oxobutanoate + acetyl-CoA + H2O = (2S)-2-isopropylmalate + CoA + H(+) [RHEA:21524]
Step 2 of 4: 3-isopropylmalate dehydratase (EC 4.2.1.33). Genes: leuC (DTL42_20015, A0A368KLM8), leuD (DTL42_20010, A0A368KLP9)
  (2R,3S)-3-isopropylmalate = (2S)-2-isopropylmalate [RHEA:32287]
Step 4 of 4: branched-chain-amino-acid transaminase (EC 2.6.1.42). Genes: ilvE (DTL42_00315, A0A368L004)
  L-leucine + 2-oxoglutarate = 4-methyl-2-oxopentanoate + L-glutamate [RHEA:18321]
  L-isoleucine + 2-oxoglutarate = (S)-3-methyl-2-oxopentanoate + L-glutamate [RHEA:24801]
  L-valine + 2-oxoglutarate = 3-methyl-2-oxobutanoate + L-glutamate [RHEA:24813]
